Glutathione biosynthesis in Neptuniibacter caesariensis

Class: Sulfur metabolism. Proteins placed by automatic annotation (unreviewed entries).

Sub-pathway: glutathione from L-cysteine and L-glutamate
Step 1 of 2: glutamate--cysteine ligase (EC 6.3.2.2). Genes: gshA (MED92_04974, A0A7U8C6J7)
  L-cysteine + L-glutamate + ATP = gamma-L-glutamyl-L-cysteine + ADP + phosphate + H(+) [RHEA:13285]
Step 2 of 2: glutathione synthase (EC 6.3.2.3). Genes: gshB (MED92_07206, A0A7U8GU23)
  gamma-L-glutamyl-L-cysteine + glycine + ATP = glutathione + ADP + phosphate + H(+) [RHEA:13557]
